Organism: Streptomyces toyocaensis. Proteins placed by automatic annotation (unreviewed entries).

Member. Genes: BU52_20880 (A0A081XNL6)
  1,2-di-(9Z-octadecenoyl)-sn-glycero-3-cytidine-5'-diphosphate + 1D-myo-inositol 3-phosphate = 1,2-di-(9Z-octadecenoyl)-sn-glycero-3-phospho-(1D-myo-inositol-3-phosphate) + CMP + H(+) [RHEA:61216]
  a CDP-1,2-diacyl-sn-glycerol + 1D-myo-inositol 3-phosphate = a 1,2-diacyl-sn-glycero-3-phospho-(1D-myo-inositol-3-phosphate) + CMP + H(+) [RHEA:60504]

Pathway: phosphatidylinositol phosphate biosynthesis (phospholipid metabolism) in Streptomyces toyocaensis.
